MapMan bin: Protein modification > protein folding > peptidyl-prolyl isomerase (Parvulin)
Species: Amborella trichopoda
Database: MapMan bin assignment (PLAZA 5.0)
Identifier: 18.13.4
Parent bin: Protein modification > protein folding

Genes assigned to this bin (3):
- ATR0621G006
- ATR0564G491
- ATR0147G012
